Organism: Punica granatum
Source: MapMan bin assignment (PLAZA 5.0)

Genes assigned to this bin (1):
- PGR083G0441

MapMan bin: Amino acid metabolism > degradation > proline > delta-1-pyrroline-5-carboxylate dehydrogenase
Identifier: 4.2.3.2
Parent bin: Amino acid metabolism > degradation > proline
